1,4-dihydroxy-2-naphthoate biosynthesis in Serinibacter salmoneus

Class: Quinol/quinone metabolism. Proteins placed by automatic annotation (unreviewed entries).

Sub-pathway: 1,4-dihydroxy-2-naphthoate from chorismate
Step 2 of 7: 2-succinyl-5-enolpyruvyl-6-hydroxy-3-cyclohexene-1-carboxylic-acid synthase (EC 2.2.1.9). Genes: menD (ATL40_2165, A0A2A9D2F6)
  isochorismate + 2-oxoglutarate + H(+) = 5-enolpyruvoyl-6-hydroxy-2-succinyl-cyclohex-3-ene-1-carboxylate + CO2 [RHEA:25593]
Step 4 of 7: o-succinylbenzoate synthase (EC 4.2.1.113). Genes: menC (ATL40_2166, A0A2A9D3M8)
  (1R,6R)-6-hydroxy-2-succinyl-cyclohexa-2,4-diene-1-carboxylate = 2-succinylbenzoate + H2O [RHEA:10196]
Step 6 of 7: 1,4-dihydroxy-2-naphthoyl-CoA synthase (EC 4.1.3.36). Genes: menB (ATL40_2167, A0A2A9D1P1)
  2-succinylbenzoyl-CoA + H(+) = 1,4-dihydroxy-2-naphthoyl-CoA + H2O [RHEA:26562]
